Ether lipid metabolism in [Mollicutes] bacterium Phil14 (metagenomic species pangenome msp_1666)
Subsystem of Gut microbiome atlas model msp_1666, a genome-scale metabolic model of [Mollicutes] bacterium Phil14 (metagenomic species pangenome msp_1666). It holds 3 reactions.
The model file names no subsystems; reactions are grouped by the subsystem or pathway that their identifiers have in BiGG, VMH, KEGG or MetaCyc, so a group may be only a fragment of its pathway.

- H2O + 2-Acetyl-1-alkyl-sn-glycero-3-phosphocholine → Acetate + H+ + 1-Alkyl-sn-glycero-3-phosphocholine in the cytosol. 1-Alkyl-2-acetyl-sn-glycero-3-phosphocholine acetohydrolase (EC 3.1.1.47), no gene assigned.
- NADPH + H+ + O-Alkylglycerone phosphate → NADP + 1-Alkyl-sn-glycero-3-phosphate in the cytosol. rxn06663 (EC 1.1.1.101), no gene assigned.
- Acyl-CoA + 1-Alkyl-sn-glycero-3-phosphate → CoA + 2-Acyl-1-alkyl-sn-glycero-3-phosphate in the cytosol. Acetyl-CoA:1-alkyl-sn-glycero-3-phosphate 2-O-acetyltransferase (EC 2.3.1.51), no gene assigned.